Carbon fixation in photosynthetic organisms - Antarcticirhabdus aurantiaca
KEGG pathway jav00710
Organism: Antarcticirhabdus aurantiaca (Prokaryotes > Bacteria > Alphaproteobacteria > Antarcticirhabdus)
Projected from a reference pathway through KEGG orthologs, so not all of it need apply to this organism.
Class: Metabolism > Energy metabolism

CAM (Crassulacean acid metabolism), light (module M00169, complete in this genome):
(1) (S)-Malate <=> Pyruvate + CO2. (S)-Malate + NADP+ <=> Pyruvate + CO2 + NADPH + H+ (R00216, EC 1.1.1.40). Catalysed by malate dehydrogenase (oxaloacetate-decarboxylating)(NADP+): OXU80_10835, OXU80_21830.
(2) Pyruvate => Phosphoenolpyruvate. ATP + Pyruvate + Orthophosphate <=> AMP + Phosphoenolpyruvate + Diphosphate (R00206, EC 2.7.9.1). Catalysed by pyruvate, orthophosphate dikinase: ppdK (OXU80_05325).

Reductive pentose phosphate cycle (Calvin cycle) (module M00165, partly present):
(1) CO2 + D-Ribulose 1,5-bisphosphate => 3-Phospho-D-glycerate. Reaction R00024. No gene is listed for this step.
(2) 3-Phospho-D-glycerate => 3-Phospho-D-glyceroyl phosphate. ATP + 3-Phospho-D-glycerate <=> ADP + 3-Phospho-D-glyceroyl phosphate (R01512, EC 2.7.2.3). Catalysed by phosphoglycerate kinase: OXU80_08545.
(3) 3-Phospho-D-glyceroyl phosphate => D-Glyceraldehyde 3-phosphate. D-Glyceraldehyde 3-phosphate + Orthophosphate + NAD+ <=> 3-Phospho-D-glyceroyl phosphate + NADH + H+ (R01061, EC 1.2.1.12). Catalysed by glyceraldehyde 3-phosphate dehydrogenase (phosphorylating): gap (OXU80_08560).
(4) D-Glyceraldehyde 3-phosphate <=> Glycerone phosphate (R01015, EC 5.3.1.1). Catalysed by triosephosphate isomerase (TIM): tpiA (OXU80_12090).
(5) D-Glyceraldehyde 3-phosphate + Glycerone phosphate => D-Fructose 1,6-bisphosphate. D-Fructose 1,6-bisphosphate <=> Glycerone phosphate + D-Glyceraldehyde 3-phosphate (R01068, EC 4.1.2.13). Catalysed by fructose-bisphosphate aldolase, class I: OXU80_17115.
(6) D-Fructose 1,6-bisphosphate => D-Fructose 6-phosphate. D-Fructose 1,6-bisphosphate + H2O <=> D-Fructose 6-phosphate + Orthophosphate (R00762, EC 3.1.3.11). Catalysed by fructose-1,6-bisphosphatase I: OXU80_03280; fructose-1,6-bisphosphatase II / sedoheptulose-1,7-bisphosphatase: glpX (OXU80_11225).
(7) D-Fructose 6-phosphate + D-Glyceraldehyde 3-phosphate <=> D-Erythrose 4-phosphate + D-Xylulose 5-phosphate (R01067, EC 2.2.1.1). Catalysed by transketolase: tkt (OXU80_03285), OXU80_25290, OXU80_25295.
(8) D-Erythrose 4-phosphate + Glycerone phosphate => Sedoheptulose 1,7-bisphosphate. Sedoheptulose 1,7-bisphosphate <=> Glycerone phosphate + D-Erythrose 4-phosphate (R01829, EC 4.1.2.13). Catalysed by fructose-bisphosphate aldolase, class I: OXU80_17115.
(9) From the product of step 7: D-Erythrose 4-phosphate + D-Fructose 6-phosphate => Sedoheptulose 7-phosphate + D-Glyceraldehyde 3-phosphate. Sedoheptulose 7-phosphate + D-Glyceraldehyde 3-phosphate <=> D-Erythrose 4-phosphate + D-Fructose 6-phosphate (R08575, EC 2.2.1.2). Catalysed by transaldolase: tal (OXU80_05780).
(10) From the product of step 8: Sedoheptulose 1,7-bisphosphate => Sedoheptulose 7-phosphate. Sedoheptulose 1,7-bisphosphate + H2O <=> Sedoheptulose 7-phosphate + Orthophosphate (R01845, EC 3.1.3.11, 3.1.3.37). Catalysed by fructose-1,6-bisphosphatase II / sedoheptulose-1,7-bisphosphatase: glpX.
(11) Sedoheptulose 7-phosphate + D-Glyceraldehyde 3-phosphate <=> D-Ribose 5-phosphate + D-Xylulose 5-phosphate (R01641, EC 2.2.1.1). Catalysed by transketolase: tkt, OXU80_25290, OXU80_25295.
(12) D-Ribose 5-phosphate <=> D-Ribulose 5-phosphate (R01056, EC 5.3.1.6). Catalysed by ribose 5-phosphate isomerase A: rpiA (OXU80_10780).
(13) From the product of step 11: D-Xylulose 5-phosphate => D-Ribulose 5-phosphate. D-Ribulose 5-phosphate <=> D-Xylulose 5-phosphate (R01529, EC 5.1.3.1). Catalysed by ribulose-phosphate 3-epimerase: rpe (OXU80_03290).
(14) D-Ribulose 5-phosphate => D-Ribulose 1,5-bisphosphate. Reaction R01523. No gene is listed for this step.

Further reactions:
  Oxaloacetate => (S)-Malate. (S)-Malate + NAD+ <=> Oxaloacetate + NADH + H+ (R00342, EC 1.1.1.37). Catalysed by malate dehydrogenase: mdh (OXU80_28410).
  Oxaloacetate => Phosphoenolpyruvate. ATP + Oxaloacetate <=> ADP + Phosphoenolpyruvate + CO2 (R00341, EC 4.1.1.49). Catalysed by phosphoenolpyruvate carboxykinase (ATP): OXU80_01850.

Modules complete in this genome:
  CAM (Crassulacean acid metabolism), light (M00169)
